Organism: Kordia algicida OT-1. Proteins placed by automatic annotation (unreviewed entries).

Sub-pathway: L-glutamate from L-proline
Step 2 of 2: L-glutamate gamma-semialdehyde dehydrogenase (EC 1.2.1.88). Genes: KAOT1_21781 (A9E245)
  L-glutamate 5-semialdehyde + NAD(+) + H2O = L-glutamate + NADH + 2 H(+) [RHEA:30235]

Pathway: L-proline degradation into L-glutamate (amino-acid degradation) in Kordia algicida OT-1.
